# Sulfoquinovose metabolism - Tritonibacter mobilis
KEGG pathway rmb00566
Organism: Tritonibacter mobilis (Prokaryotes > Bacteria > Alphaproteobacteria > Tritonibacter)
The steps and any description are KEGG's general ones. This genome's genes are matched to them by orthology.

[Reactions]
(2R)-3-Sulfolactate <=> 3-Sulfopyruvate. (2R)-3-Sulfolactate + NAD+ <=> 3-Sulfopyruvate + NADH + H+ (R07136, EC 1.1.1.37). Catalysed by malate dehydrogenase: K529_020730.

[Other genes on the map]
K529_006125: flavin oxidoreductase [K28637; EC 1.5.1.42]
